MapMan bin: Coenzyme metabolism > prenylquinone biosynthesis > solanesyl diphosphate synthase activities > trans-long-chain prenyl diphosphate synthase (PPPS)
Species: Gossypium hirsutum
Database: MapMan bin assignment (PLAZA 5.0)
Identifier: 7.8.2.2
Parent bin: Coenzyme metabolism > prenylquinone biosynthesis > solanesyl diphosphate synthase activities

Genes assigned to this bin (4):
- Gohir.D07G109900
- Gohir.D10G045000
- Gohir.A07G106000
- Gohir.A10G043800
